# Phenylalanine metabolism - Alistipes onderdonkii subsp. vulgaris
KEGG pathway aok00360
Organism: Alistipes onderdonkii subsp. vulgaris (Prokaryotes > Bacteria > Bacteroidota > Alistipes)
Genes are placed on KEGG's reference pathway by orthology. The organism may not use every step.
Class: Metabolism > Amino acid metabolism

[Reactions]
Phenylacetic acid => Phenylacetyl-CoA. ATP + Phenylacetic acid + CoA <=> AMP + Diphosphate + Phenylacetyl-CoA (R02539, EC 6.2.1.30). Catalysed by phenylacetate-CoA ligase: A3BBH6_12150.
Phenylpyruvate <=> L-Phenylalanine. L-Phenylalanine + 2-Oxoglutarate <=> Phenylpyruvate + L-Glutamate (R00694, EC 2.6.1.1, 2.6.1.9). Catalysed by aspartate aminotransferase: A3BBH6_05320; histidinol-phosphate aminotransferase: hisC (A3BBH6_26380).
